Pathway: Vitamin digestion and absorption - Montipora foliosa
KEGG pathway mfoo04977
Organism: Montipora foliosa (Eukaryotes > Animals > other Eumetazoa > Cnidarians)
Derived from the reference map by orthology, which does not show that the pathway is active here.
Only part of this genome's gene assignments is listed here.
Class: Organismal Systems > Digestive system

## Interactions and regulation (reference wiring, genes placed by orthology)
Key: -> activation, -| inhibition, => induced expression, =| repressed expression, --- binding, -+- dissociation, ..> indirect effect, -/- lost interaction, ... state change.
137972953 [CUBN] --- 138004062 [AMN]
Cyanocobalamin/Methylcobalamin/Cobamide coenzyme --- 137972953 [CUBN]
Cyanocobalamin/Methylcobalamin/Cobamide coenzyme --- 137973327 [MMACHC]

## Genes
137982179: multidrug resistance-associated protein 1-like [K05665; EC 7.6.2.3]
137982205: multidrug resistance-associated protein 1-like [K05665; EC 7.6.2.3]
137982462: multidrug resistance-associated protein 1-like [K05665; EC 7.6.2.3]
137982748: multidrug resistance-associated protein 1-like [K05665; EC 7.6.2.3]
137982927: multidrug resistance-associated protein 1-like [K05665; EC 7.6.2.3]
137979486: lysosomal cobalamin transporter ABCD4-like isoform X1 [K05678; EC 7.6.2.8]
138000590: pancreatic triacylglycerol lipase-like [K14073; EC 3.1.1.3]
138000602: pancreatic lipase-related protein 2-like [K14073; EC 3.1.1.3]
137969716: sodium-coupled monocarboxylate transporter 2-like [K14386]
137969866: sodium-coupled monocarboxylate transporter 1-like [K14386]
137982847: sodium-coupled monocarboxylate transporter 1-like [K14386]
138000091: sodium-coupled monocarboxylate transporter 1-like isoform X1 [K14386]
137983650: thiamine transporter 1-like [K14610]
137967626: solute carrier family 23 member 1-like isoform X1 [K14611]
137984932: solute carrier family 23 member 2-like [K14611]
137985116: solute carrier family 23 member 1-like [K14611]
138012929: solute carrier family 23 member 2-like isoform X1 [K14611]
138013146: solute carrier family 23 member 2-like [K14611]
137979603: proton-coupled folate transporter-like isoform X1 [K14613]
138002938: proton-coupled folate transporter-like [K14613]
138006402: proton-coupled folate transporter-like [K14613]
138006403: proton-coupled folate transporter-like [K14613]
138006405: proton-coupled folate transporter-like isoform X1 [K14613]
138006406: proton-coupled folate transporter-like [K14613]
138006423: proton-coupled folate transporter-like [K14613]
138006424: proton-coupled folate transporter-like [K14613]
138006425: proton-coupled folate transporter-like [K14613]
138008572: proton-coupled folate transporter-like [K14613]
137972953: cubilin [K14616]
137977742: LMBR1 domain-containing protein 1 [K14617]
137973327: cyanocobalamin reductase (cyanide-eliminating) / alkylcobalamin dealkylase [K14618; EC 1.16.1.6, 2.5.1.151]
137984883: solute carrier family 52, riboflavin transporter, member 3-B-like [K14620]
137996017: riboflavin transporter 2-like [K14620]
138003927: riboflavin transporter 2-like [K14620]
137979341: phospholipase B1, membrane-associated [K14621; EC 3.1.1.4, 3.1.1.5]
138004062: protein amnionless [K18259]
